MapMan bin: Chromatin organisation > post-translational histone modification > histone methylation > lysine methylation > histone H3K9 methylation
Species: Spirodela polyrhiza
Database: MapMan bin assignment (MapMan store resource 545)
Identifier: 12.3.1.1.8
Parent bin: Chromatin organisation > post-translational histone modification > histone methylation > lysine methylation
Child terms with annotated genes: Chromatin organisation > post-translational histone modification > histone methylation > lysine methylation > histone H3K9 methylation > histone H3K9 methyltransferase (KYP) (1); Chromatin organisation > post-translational histone modification > histone methylation > lysine methylation > histone H3K9 methylation > histone H3K9 methyltransferase (SUVH5/6) (1)

Chromatin organisation > post-translational histone modification > histone methylation > lysine methylation > histone H3K9 methylation > histone H3K9 methyltransferase (KYP) (1):
- spipo4g0025700

Chromatin organisation > post-translational histone modification > histone methylation > lysine methylation > histone H3K9 methylation > histone H3K9 methyltransferase (SUVH5/6) (1):
spipo21g0023000
